Pathway: Amino sugar and nucleotide sugar metabolism - Kosakonia sp. MUSA4
KEGG pathway kou00520
Organism: Kosakonia sp. MUSA4 (Prokaryotes > Bacteria > Enterobacteria > Kosakonia)
Projected from a reference pathway through KEGG orthologs, so not all of it need apply to this organism.
Class: Metabolism > Glycan biosynthesis and metabolism

UDP-MurNAc biosynthesis, Fru-6P => UDP-MurNAc (module M00995, complete in this genome):
Step 1: D-Fructose 6-phosphate => D-Glucosamine 6-phosphate. L-Glutamine + D-Fructose 6-phosphate <=> L-Glutamate + D-Glucosamine 6-phosphate (R00768, EC 2.6.1.16). Catalysed by glutamine---fructose-6-phosphate transaminase (isomerizing): glmS (C0557_26235).
Step 2: D-Glucosamine 6-phosphate <=> alpha-D-Glucosamine 1-phosphate. alpha-D-Glucosamine 1-phosphate <=> D-Glucosamine 6-phosphate (R02060, EC 5.4.2.10). Catalysed by phosphoglucosamine mutase: C0557_23435.
Step 3: alpha-D-Glucosamine 1-phosphate => N-Acetyl-alpha-D-glucosamine 1-phosphate. Acetyl-CoA + alpha-D-Glucosamine 1-phosphate <=> CoA + N-Acetyl-alpha-D-glucosamine 1-phosphate (R05332, EC 2.3.1.157). Catalysed by bifunctional UDP-N-acetylglucosamine pyrophosphorylase / glucosamine-1-phosphate N-acetyltransferase: glmU (C0557_26240).
Step 4: N-Acetyl-alpha-D-glucosamine 1-phosphate => UDP-N-acetyl-alpha-D-glucosamine. UTP + N-Acetyl-alpha-D-glucosamine 1-phosphate <=> Diphosphate + UDP-N-acetyl-alpha-D-glucosamine (R00416, EC 2.7.7.23). Catalysed by bifunctional UDP-N-acetylglucosamine pyrophosphorylase / glucosamine-1-phosphate N-acetyltransferase: glmU.
Step 5: UDP-N-acetyl-alpha-D-glucosamine => UDP-N-acetyl-3-(1-carboxyvinyl)-D-glucosamine. Phosphoenolpyruvate + UDP-N-acetyl-alpha-D-glucosamine <=> UDP-N-acetyl-3-(1-carboxyvinyl)-D-glucosamine + Orthophosphate (R00660, EC 2.5.1.7). Catalysed by UDP-N-acetylglucosamine 1-carboxyvinyltransferase: murA (C0557_23500).
Step 6: UDP-N-acetyl-3-(1-carboxyvinyl)-D-glucosamine => UDP-N-acetylmuramate. UDP-N-acetylmuramate + NAD+ <=> UDP-N-acetyl-3-(1-carboxyvinyl)-D-glucosamine + NADH + H+ (R03191, EC 1.3.1.98). Catalysed by UDP-N-acetylmuramate dehydrogenase: murB (C0557_27535). Alternatively: UDP-N-acetylmuramate + NADP+ <=> UDP-N-acetyl-3-(1-carboxyvinyl)-D-glucosamine + NADPH + H+ (R03192, EC 1.3.1.98). Catalysed by UDP-N-acetylmuramate dehydrogenase: murB.

UDP-Glc biosynthesis, Glc => UDP-Glc (module M00549, complete in this genome):
Step 1: alpha-D-Glucose => alpha-D-Glucose 6-phosphate. ATP + alpha-D-Glucose <=> ADP + alpha-D-Glucose 6-phosphate (R01786, EC 2.7.1.2). Catalysed by glucokinase: C0557_17870.
Step 2: alpha-D-Glucose 6-phosphate <=> D-Glucose 1-phosphate. D-Glucose 1-phosphate <=> alpha-D-Glucose 6-phosphate (R00959, EC 5.4.2.2). Catalysed by phosphoglucomutase: C0557_07015.
Step 3: D-Glucose 1-phosphate <=> UDP-glucose. UTP + D-Glucose 1-phosphate <=> Diphosphate + UDP-glucose (R00289, EC 2.7.7.9). Catalysed by UTP--glucose-1-phosphate uridylyltransferase: galU (C0557_13305), C0557_16450, galU (C0557_21165).

GDP-Man biosynthesis, Fru-6P => GDP-Man (module M01000, complete in this genome):
Step 1: D-Fructose 6-phosphate <=> D-Mannose 6-phosphate. D-Mannose 6-phosphate <=> D-Fructose 6-phosphate (R00772, EC 5.3.1.8). Catalysed by mannose-6-phosphate isomerase: C0557_10745.
Step 2: D-Mannose 6-phosphate <=> D-Mannose 1-phosphate (R01818, EC 5.4.2.8). Catalysed by phosphomannomutase: C0557_16440, C0557_16480.
Step 3: D-Mannose 1-phosphate <=> GDP-mannose. GTP + D-Mannose 1-phosphate <=> Diphosphate + GDP-mannose (R00885, EC 2.7.7.13). Catalysed by mannose-1-phosphate guanylyltransferase: C0557_16445, C0557_16485.

UDP-Gal biosynthesis, Gal => UDP-Gal (module M00554, complete in this genome):
Step 1: alpha-D-Galactose => alpha-D-Galactose 1-phosphate. ATP + alpha-D-Galactose <=> ADP + alpha-D-Galactose 1-phosphate (R01092, EC 2.7.1.6). Catalysed by galactokinase: C0557_07275.
Step 2: alpha-D-Galactose 1-phosphate <=> UDP-alpha-D-galactose. UDP-glucose + alpha-D-Galactose 1-phosphate <=> D-Glucose 1-phosphate + UDP-alpha-D-galactose (R00955, EC 2.7.7.12). Catalysed by UDPglucose--hexose-1-phosphate uridylyltransferase: C0557_07280.

UDP-GlcA/GalA biosynthesis, UDP-Glc => UDP-GlcA => UDP-GalA (module M00999, complete in this genome):
Step 1: UDP-glucose => UDP-glucuronate. UDP-glucose + H2O + 2 NAD+ <=> UDP-glucuronate + 2 NADH + 2 H+ (R00286, EC 1.1.1.22). Catalysed by UDPglucose 6-dehydrogenase: C0557_16370.
Step 2: UDP-glucuronate <=> UDP-D-galacturonate (R01385, EC 5.1.3.6). Catalysed by UDP-glucuronate 4-epimerase: C0557_16360.

Further reactions:
- 1,6-Anhydro-N-acetyl-beta-muramate => N-Acetylmuramic acid 6-phosphate. ATP + 1,6-Anhydro-N-acetyl-beta-muramate + H2O <=> ADP + N-Acetylmuramic acid 6-phosphate (R12755, EC 2.7.1.170). Catalysed by anhydro-N-acetylmuramic acid kinase: C0557_10615.
- N-Acetyl-D-glucosamine => N-Acetyl-D-glucosamine 6-phosphate. ATP + N-Acetyl-D-glucosamine <=> ADP + N-Acetyl-D-glucosamine 6-phosphate (R01201, EC 2.7.1.59). Catalysed by N-acetylglucosamine kinase: C0557_09360.
- UDP-glucose <=> UDP-alpha-D-galactose (R00291, EC 5.1.3.2). Catalysed by UDP-glucose 4-epimerase: galE (C0557_07285).
- D-Glucosamine 6-phosphate => D-Fructose 6-phosphate. D-Glucosamine 6-phosphate + H2O <=> D-Fructose 6-phosphate + Ammonia (R00765, EC 3.5.99.6). Catalysed by glucosamine-6-phosphate deaminase: C0557_06960.
- UDP-N-acetyl-alpha-D-glucosamine <=> UDP-N-acetyl-D-mannosamine (R00420, EC 5.1.3.14). Catalysed by UDP-N-acetylglucosamine 2-epimerase (non-hydrolysing): C0557_27205.
- Chitin => N-Acetyl-D-glucosamine. Chitin + H2O <=> N-Acetyl-D-glucosamine + Chitin (R01206, EC 3.2.1.14). Catalysed by chitinase: C0557_00340.
- N-Acetyl-D-glucosamine 6-phosphate => D-Glucosamine 6-phosphate. N-Acetyl-D-glucosamine 6-phosphate + H2O <=> D-Glucosamine 6-phosphate + Acetate (R02059, EC 3.5.1.25). Catalysed by N-acetylglucosamine-6-phosphate deacetylase: C0557_06955.
- N-Acetyl-D-glucosamine => N-Acetyl-D-glucosamine 6-phosphate. Protein N(pi)-phospho-L-histidine + N-Acetyl-D-glucosamine <=> Protein histidine + N-Acetyl-D-glucosamine 6-phosphate (R05199, EC 2.7.1.193). Catalysed by sugar PTS system EIIA component: C0557_18295; N-acetylglucosamine PTS system EIICBA or EIICB component: C0557_06965.
- D-Glucosamine => D-Glucosamine 6-phosphate. ATP + D-Glucosamine <=> ADP + D-Glucosamine 6-phosphate (R01961, EC 2.7.1.8). Catalysed by glucosamine kinase: C0557_04355.
- Chitin => Chitobiose. Chitin + H2O <=> Chitobiose + Chitin (R02334, EC 3.2.1.14). Catalysed by chitinase: C0557_00340.
- Chitobiose => N-Acetyl-D-glucosamine. Chitobiose + H2O <=> 2 N-Acetyl-D-glucosamine (R00022, EC 3.2.1.52). Catalysed by beta-N-acetylhexosaminidase: C0557_09300; hexosaminidase: C0557_06985.
- N-Acetylmuramic acid 6-phosphate <=> N-Acetyl-D-glucosamine 6-phosphate. (R)-Lactate + N-Acetyl-D-glucosamine 6-phosphate <=> N-Acetylmuramic acid 6-phosphate + H2O (R08555, EC 4.2.1.126). Catalysed by N-acetylmuramic acid 6-phosphate etherase: murQ (C0557_02320), C0557_14230.
- N-Acetylmuramate => N-Acetylmuramic acid 6-phosphate. N-Acetylmuramate + Protein N(pi)-phospho-L-histidine <=> N-Acetylmuramic acid 6-phosphate + Protein histidine (R08559, EC 2.7.1.192). Catalysed by sugar PTS system EIIA component: C0557_18295; N-acetylmuramic acid PTS system EIICB component: C0557_02315.
- alpha-D-Glucose 6-phosphate <=> beta-D-Fructose 6-phosphate (R02740, EC 5.3.1.9). Catalysed by glucose-6-phosphate isomerase: C0557_00095.
- alpha-D-Glucose 6-phosphate <=> D-Fructose 6-phosphate (R13199, EC 5.3.1.9). Catalysed by glucose-6-phosphate isomerase: C0557_00095.
- D-Glucose 1-phosphate <=> ADP-glucose. ATP + D-Glucose 1-phosphate <=> Diphosphate + ADP-glucose (R00948, EC 2.7.7.27). Catalysed by glucose-1-phosphate adenylyltransferase: glgC (C0557_24525).
- D-Glucose 1-phosphate => dTDP-glucose. dTTP + D-Glucose 1-phosphate <=> Diphosphate + dTDP-glucose (R02328, EC 2.7.7.24). Catalysed by glucose-1-phosphate thymidylyltransferase: rfbA (C0557_16390).
- D-Mannose => D-Mannose 6-phosphate. Protein N(pi)-phospho-L-histidine + D-Mannose <=> Protein histidine + D-Mannose 6-phosphate (R02630, EC 2.7.1.191). Catalysed by mannose PTS system EIIAB component: C0557_14605; mannose PTS system EIIC component: C0557_14610; mannose PTS system EIID component: C0557_14615.
- D-Fructose => D-Fructose 6-phosphate. ATP + D-Fructose <=> ADP + D-Fructose 6-phosphate (R00760, EC 2.7.1.4). Catalysed by fructokinase: C0557_04855, C0557_19720, C0557_19960.
- D-Glucose => alpha-D-Glucose 6-phosphate. Protein N(pi)-phospho-L-histidine + D-Glucose <=> Protein histidine + alpha-D-Glucose 6-phosphate (R02738, EC 2.7.1.199). Catalysed by sugar PTS system EIIA component: C0557_18295; glucose PTS system EIICB or EIICBA component: C0557_09270; maltose/glucose PTS system EIICB component: C0557_10720, C0557_18710; glucose PTS system EIICBA or EIICB component: C0557_05845.

Modules complete in this genome:
- UDP-Glc biosynthesis, Glc => UDP-Glc (M00549)
- UDP-Gal biosynthesis, Gal => UDP-Gal (M00554)
- UDP-GlcNAc biosynthesis, prokaryotes, Fru-6P => UDP-GlcNAc (M00909)
- UDP-MurNAc biosynthesis, Fru-6P => UDP-MurNAc (M00995)
- UDP-GlcA/GalA biosynthesis, UDP-Glc => UDP-GlcA => UDP-GalA (M00999)
- GDP-Man biosynthesis, Fru-6P => GDP-Man (M01000)
